Organism: Shigella boydii CDC 3083-94. Proteins placed by automatic annotation (unreviewed entries).

Member: aldose 1-epimerase (EC 5.1.3.3). Genes: galM (SbBS512_E0677, B2TUY7)
  alpha-D-glucose = beta-D-glucose [RHEA:10264]

Pathway: hexose metabolism (carbohydrate metabolism) in Shigella boydii CDC 3083-94.
